L-arginine biosynthesis in Fusarium ambrosium

Class: Amino-acid biosynthesis. Proteins placed by automatic annotation (unreviewed entries).

Sub-pathway: L-arginine from L-ornithine and carbamoyl phosphate
Step 3 of 3: argininosuccinate lyase (EC 4.3.2.1). Genes: CDV31_006752 (A0A428UB57)
  2-(N(omega)-L-arginino)succinate = fumarate + L-arginine [RHEA:24020]

Sub-pathway: N(2)-acetyl-L-ornithine from L-glutamate
Step 1 of 4: amino-acid N-acetyltransferase (EC 2.3.1.1). Genes: CDV31_008334 (A0A428U171)
  L-glutamate + acetyl-CoA = N-acetyl-L-glutamate + CoA + H(+) [RHEA:24292]
Step 1 of 4: amino-acid N-acetyltransferase (EC 2.3.1.1); glutamate N-acetyltransferase (EC 2.3.1.35). Genes: CDV31_012194 (A0A428TBN7)
  L-glutamate + acetyl-CoA = N-acetyl-L-glutamate + CoA + H(+) [RHEA:24292]
  N(2)-acetyl-L-ornithine + L-glutamate = N-acetyl-L-glutamate + L-ornithine [RHEA:15349]
Step 2 of 4: acetylglutamate kinase (EC 2.7.2.8). Genes: CDV31_012599 (A0A428T8T1), CDV31_002576 (A0A428UWM7)
  N-acetyl-L-glutamate + ATP = N-acetyl-L-glutamyl 5-phosphate + ADP [RHEA:14629]

Not placed at a step:
Other members. Genes: CDV31_012821 (A0A428T7C1), CDV31_011981 (A0A428TD48), CDV31_011440 (A0A428TGR9), CDV31_009296 (A0A428TVN9), CDV31_007887 (A0A428U478), CDV31_006643 (A0A428UBW0), CDV31_005539 (A0A428UIY9), CDV31_000036 (A0A428V387)
